Organism: Bifidobacterium psychraerophilum. Proteins placed by automatic annotation (unreviewed entries).

Other members. Genes: BPSY_0973 (A0A087CFS5)

Pathway: L-methionine biosynthesis via salvage pathway (amino-acid biosynthesis) in Bifidobacterium psychraerophilum.
